# Butanoate metabolism - Streptomyces poriferorum
KEGG pathway spof00650
Organism: Streptomyces poriferorum (Prokaryotes > Bacteria > Actinomycetota > Streptomyces)
Derived from the reference map by orthology, which does not show that the pathway is active here.
Class: Metabolism > Carbohydrate metabolism

GABA (gamma-Aminobutyrate) shunt (module M00027, complete in this genome)
(1) L-Glutamate => 4-Aminobutanoate. L-Glutamate <=> 4-Aminobutanoate + CO2 (R00261, EC 4.1.1.15). Catalysed by glutamate decarboxylase: P8A21_17815.
(2) 4-Aminobutanoate <=> Succinate semialdehyde. 4-Aminobutanoate + 2-Oxoglutarate <=> Succinate semialdehyde + L-Glutamate (R01648, EC 2.6.1.19). Catalysed by 4-aminobutyrate aminotransferase: P8A21_33585; 4-aminobutyrate aminotransferase / (S)-3-amino-2-methylpropionate transaminase / 5-aminovalerate transaminase: gabT (P8A21_29325).
(3) Succinate semialdehyde => Succinate. Succinate semialdehyde + NAD+ + H2O <=> Succinate + NADH + H+ (R00713, EC 1.2.1.16). Catalysed by succinate-semialdehyde dehydrogenase / glutarate-semialdehyde dehydrogenase: P8A21_01350, P8A21_04715, P8A21_24440. Alternatively: Succinate semialdehyde + NADP+ + H2O <=> Succinate + NADPH + H+ (R00714, EC 1.2.1.16, 1.2.1.79). Catalysed by succinate-semialdehyde dehydrogenase / glutarate-semialdehyde dehydrogenase: P8A21_01350, P8A21_04715, P8A21_24440.

Ketone body biosynthesis, acetyl-CoA => acetoacetate/3-hydroxybutyrate/acetone (module M00088, partly present)
(1) Acetyl-CoA <=> Acetoacetyl-CoA. 2 Acetyl-CoA <=> CoA + Acetoacetyl-CoA (R00238, EC 2.3.1.9). Catalysed by acetyl-CoA C-acetyltransferase: P8A21_01065, P8A21_15125, P8A21_16855, P8A21_27620, P8A21_31765, P8A21_35170.
(2) Acetoacetyl-CoA + Acetyl-CoA => (S)-3-Hydroxy-3-methylglutaryl-CoA. Reaction R01978. No gene is listed for this step.
(3) (S)-3-Hydroxy-3-methylglutaryl-CoA => Acetoacetate + Acetyl-CoA. (S)-3-Hydroxy-3-methylglutaryl-CoA <=> Acetyl-CoA + Acetoacetate (R01360, EC 4.1.3.4). Catalysed by hydroxymethylglutaryl-CoA lyase: P8A21_13380, P8A21_33445.
(4) Acetoacetate <=> (R)-3-Hydroxybutanoate. (R)-3-Hydroxybutanoate + NAD+ <=> Acetoacetate + NADH + H+ (R01361, EC 1.1.1.30). Catalysed by 3-hydroxybutyrate dehydrogenase: P8A21_11385.
(5) From the product of step 3: Acetoacetate => Acetone. Reaction R01366. No gene is listed for this step.

Further reactions
  Acetoacetate <=> Acetoacetyl-CoA. Succinyl-CoA + Acetoacetate <=> Succinate + Acetoacetyl-CoA (R00410, EC 2.8.3.5). Catalysed by 3-oxoacid CoA-transferase subunit A: P8A21_37630; 3-oxoacid CoA-transferase subunit B: P8A21_37635.
  Acetoacetate => Acetoacetyl-CoA. ATP + Acetoacetate + CoA <=> AMP + Diphosphate + Acetoacetyl-CoA (R01357, EC 6.2.1.16). Catalysed by acetoacetyl-CoA synthetase: P8A21_05830.
  Propan-2-ol <=> Acetone. Propan-2-ol + NAD+ <=> Acetone + NADH + H+ (R10703, EC 1.1.1.-). Catalysed by alcohol dehydrogenase: P8A21_02680.
  Succinate <=> Fumarate. Quinone + Succinate <=> Hydroquinone + Fumarate (R02164, EC 1.3.5.1). Catalysed by succinate dehydrogenase flavoprotein subunit: sdhA (P8A21_24765), P8A21_26080, P8A21_36550; succinate dehydrogenase iron-sulfur subunit: P8A21_24760, P8A21_26075, P8A21_36555; succinate dehydrogenase cytochrome b subunit: sdhC (P8A21_24775), P8A21_36545; succinate dehydrogenase membrane anchor subunit: P8A21_24770.
  Pyruvate => (S)-2-Acetolactate. (S)-2-Acetolactate + CO2 <=> 2 Pyruvate (R00226, EC 2.2.1.6). Catalysed by acetolactate synthase I/II/III large subunit: P8A21_04665, P8A21_09530, P8A21_13295, P8A21_28325, P8A21_32995; acetolactate synthase I/III small subunit: ilvN (P8A21_28330).
  Pyruvate => Acetyl-CoA. 2 Reduced ferredoxin + Acetyl-CoA + CO2 + 2 H+ <=> 2 Oxidized ferredoxin + Pyruvate + CoA (R01196, EC 1.2.7.11). Catalysed by 2-oxoglutarate/2-oxoacid ferredoxin oxidoreductase subunit alpha: P8A21_23530; 2-oxoglutarate/2-oxoacid ferredoxin oxidoreductase subunit beta: P8A21_23525.
  Butanal => Butanoyl-CoA. Butanal + CoA + NAD+ <=> Butanoyl-CoA + NADH + H+ (R01172, EC 1.2.1.10). Catalysed by acetaldehyde dehydrogenase: P8A21_05595.
  Crotonoyl-CoA <=> (S)-3-Hydroxybutanoyl-CoA. (S)-3-Hydroxybutanoyl-CoA <=> Crotonoyl-CoA + H2O (R03026, EC 4.2.1.17). Catalysed by enoyl-CoA hydratase: P8A21_28020; 3-hydroxyacyl-CoA dehydrogenase / enoyl-CoA hydratase / 3-hydroxybutyryl-CoA epimerase: P8A21_35175.
  (S)-3-Hydroxybutanoyl-CoA <=> Acetoacetyl-CoA. (S)-3-Hydroxybutanoyl-CoA + NAD+ <=> Acetoacetyl-CoA + NADH + H+ (R01975, EC 1.1.1.35). Catalysed by 3-hydroxyacyl-CoA dehydrogenase / enoyl-CoA hydratase / 3-hydroxybutyryl-CoA epimerase: P8A21_35175.
  (S)-3-Hydroxybutanoyl-CoA <=> Acetoacetyl-CoA. (S)-3-Hydroxybutanoyl-CoA + NADP+ <=> Acetoacetyl-CoA + NADPH + H+ (R01976, EC 1.1.1.157). Catalysed by 3-hydroxybutyryl-CoA dehydrogenase: P8A21_07030, P8A21_27550, P8A21_31745, P8A21_33920.
  (S)-3-Hydroxybutanoyl-CoA <=> (R)-3-Hydroxybutanoyl-CoA (R03276, EC 5.1.2.3). Catalysed by 3-hydroxyacyl-CoA dehydrogenase / enoyl-CoA hydratase / 3-hydroxybutyryl-CoA epimerase: P8A21_35175.
  (R)-3-Hydroxybutanoyl-CoA <=> Acetoacetyl-CoA. (R)-3-Hydroxybutanoyl-CoA + NADP+ <=> Acetoacetyl-CoA + NADPH + H+ (R01977, EC 1.1.1.36). Catalysed by acetoacetyl-CoA reductase: P8A21_17140.
  Crotonoyl-CoA => Butanoyl-CoA. Butanoyl-CoA + NADP+ <=> Crotonoyl-CoA + NADPH + H+ (R09738, EC 1.3.1.86). Catalysed by crotonyl-CoA reductase: ccrA (P8A21_33900).
  Maleic acid <=> Fumarate (R01087, EC 5.2.1.1). Catalysed by maleate isomerase: P8A21_33540.
  2-Hydroxyglutarate <=> 2-Hydroxyglutaryl-CoA. Acetyl-CoA + 2-Hydroxyglutarate <=> Acetate + 2-Hydroxyglutaryl-CoA (R04000, EC 2.8.3.12). Catalysed by glutaconate CoA-transferase, subunit A: P8A21_31755; glutaconate CoA-transferase, subunit B: P8A21_31750.

Modules complete in this genome
  GABA (gamma-Aminobutyrate) shunt (M00027)
